Pathway: Acarbose and validamycin biosynthesis - Kolteria novifilia
KEGG pathway knv00525
Organism: Kolteria novifilia (Prokaryotes > Bacteria > Planctomycetota > Kolteria)
Genes are placed on KEGG's reference pathway by orthology. The organism may not use every step.
Only part of this genome's gene assignments is listed here.
Class: Metabolism > Biosynthesis of other secondary metabolites

[Reactions]
- dTDP-glucose => dTDP-4-oxo-6-deoxy-D-glucose. dTDP-glucose <=> dTDP-4-oxo-6-deoxy-D-glucose + H2O (R06513, EC 4.2.1.46). Catalysed by dTDP-glucose 4,6-dehydratase: rffG_2 (Pan216_57980).
